GDP-L-fucose biosynthesis via de novo pathway in Dyella choica

Class: Nucleotide-sugar biosynthesis. Proteins placed by automatic annotation (unreviewed entries).

Sub-pathway: GDP-L-fucose from GDP-alpha-D-mannose
Step 2 of 2: GDP-L-fucose synthase (EC 1.1.1.271). Genes: fcl (EKH80_08580, A0A3S0Q5C0)
  GDP-beta-L-fucose + NADP(+) = GDP-4-dehydro-alpha-D-rhamnose + NADPH + H(+) [RHEA:18885]
